Pyridoxine 5'-phosphate biosynthesis in Geodermatophilus tzadiensis

Class: Cofactor biosynthesis. Proteins placed by automatic annotation (unreviewed entries).

Sub-pathway: pyridoxine 5'-phosphate from D-erythrose 4-phosphate
Step 3 of 5: phosphoserine transaminase (EC 2.6.1.52). Genes: serC (LY71_10634, A0A2T0TUD1)
  O-phospho-L-serine + 2-oxoglutarate = 3-phosphooxypyruvate + L-glutamate [RHEA:14329]
  4-(phosphooxy)-L-threonine + 2-oxoglutarate = (R)-3-hydroxy-2-oxo-4-phosphooxybutanoate + L-glutamate [RHEA:16573]
